superpathway of pyrimidine ribonucleotides de novo biosynthesis

Organism: Escherichia coli Nissle 1917
Source: ECOL316435-WGSCyc 22.0 (computationally predicted pathway/genome database)

Steps:
[UMP biosynthesis]
1. 2 ATP + L-glutamine + bicarbonate + H2O => L-glutamate + carbamoyl-phosphate + 2 ADP + phosphate + 2 H+ (EC 6.3.5.5; CARBPSYN-RXN)
   enzyme: Carbamoyl-phosphate synthase small chain, encoded by GNBM-3120
   enzyme: Carbamoyl-phosphate synthase large chain, encoded by GNBM-3119
2. L-aspartate + carbamoyl-phosphate => H+ + N-carbamoyl-L-aspartate + phosphate (EC 2.1.3.2; ASPCARBTRANS-RXN)
   enzyme: Aspartate/ornithine carbamoyltransferase family protein protein YgeW, encoded by GNBM-2942
   enzyme: Aspartate carbamoyltransferase regulatory chain (PyrI), encoded by GNBM-2823
   enzyme: Aspartate carbamoyltransferase, encoded by GNBM-2824
3. H+ + N-carbamoyl-L-aspartate => (S)-dihydroorotate + H2O (EC 3.5.2.3; DIHYDROOROT-RXN)
   enzyme: Dihydroorotase, encoded by GNBM-3936
4. a ubiquinone + (S)-dihydroorotate [in] => an ubiquinol + orotate [in] (EC 1.3.5.2; RXN0-6491)
   no enzyme is linked to this step in the database
5. 5-phospho-α-D-ribose 1-diphosphate + orotate => orotidine-5'-phosphate + diphosphate (EC 2.4.2.10; OROPRIBTRANS-RXN)
   enzyme: Orotate phosphoribosyltransferase, encoded by GNBM-2233
6. H+ + orotidine-5'-phosphate => CO2 + UMP (EC 4.1.1.23; OROTPDECARB-RXN)
   enzyme: Orotidine 5'-phosphate decarboxylase, encoded by GNBM-2563
[UTP and CTP de novo biosynthesis]
7. ATP + UMP => ADP + UDP (EC 2.7.4.22, 2.7.4.14; RXN-12002)
   enzyme: Cytidylate kinase, encoded by GNBM-1991
   enzyme: Uridylate kinase, encoded by GNBM-3684
8. UDP + ATP => UTP + ADP (EC 2.7.4.6; UDPKIN-RXN)
   enzyme: Nucleoside diphosphate kinase, encoded by GNBM-492
9. ATP + UTP + L-glutamine + H2O => 2 H+ + ADP + phosphate + CTP + L-glutamate (EC 6.3.4.2; CTPSYN-RXN)
   enzyme: CTP synthase, encoded by GNBM-4066

Genes (12): GNBM-3120, GNBM-3119, GNBM-2942, GNBM-2823, GNBM-2824, GNBM-3936, GNBM-2233, GNBM-2563, GNBM-1991, GNBM-3684, GNBM-492, GNBM-4066

Identifier: PWY0-162
Synonyms: pyrimidine biosynthesis
Pathway class: Pyrimidine Ribonucleotides De Novo Biosynthesis
Part of: superpathway of pyrimidine deoxyribonucleotides de novo biosynthesis
Sub-pathways: UTP and CTP de novo biosynthesis; UMP biosynthesis
Linked pathways: L-glutamine -> glutamine biosynthesis I; L-aspartate -> aspartate biosynthesis; CTP -> UTP and CTP dephosphorylation I -> pyrimidine deoxyribonucleotides de novo biosynthesis I; 5-phospho-α-D-ribose 1-diphosphate -> PRPP Biosynthesis
Evidence: computational
